Organism: Clostridium celatum DSM 1785. Proteins placed by automatic annotation (unreviewed entries).

Member: tRNA (guanine(46)-N(7))-methyltransferase (EC 2.1.1.33). Genes: trmB (HMPREF0216_03104, L1Q4V3)
  guanosine(46) in tRNA + S-adenosyl-L-methionine = N(7)-methylguanosine(46) in tRNA + S-adenosyl-L-homocysteine [RHEA:42708]

Pathway: N(7)-methylguanine-tRNA biosynthesis (trna modification) in Clostridium celatum DSM 1785.
